One subsystem of 41447 (GEMsforTrophicLevels), a genome-scale metabolic model of Seriola dumerili: 84 reactions and 111 genes.

- NADP+ + retinol => H+ + NADPH + retinal in the endoplasmic reticulum. NADP-Retinol Dehydrogenase (EC 1.1.1.300), encoded by LOC111222768 or rdh10a or LOC111218122 or dhrs3b or rdh12 or dhrs9 or zgc:109982.
- H2O + NAD+ + retinal => 2 H+ + NADH + retinoate in the endoplasmic reticulum. Retinal:NAD+ Oxidoreductase (EC 1.2.1.36), encoded by aldh1a2 or aldh1a1.
- H+ + NADPH + O2 + retinoate => 18-hydroxy-all-trans-retinoate + H2O + NADP+ in the endoplasmic reticulum. HMR_6658 (EC 1.14.14.1), encoded by cyp2u1 or cyp19a1a or cyp4f3 or cyp1a or LOC111235713 or ENSSDUG00000015882 or LOC111216641 or LOC111216640 or LOC111227399 or cyp1b1 or cyp19a1b. PMID 12091498, 10823918.
- 9-cis-retinoate <=> retinoate in the endoplasmic reticulum. HMR_6660, no gene assigned. PMID 9647871.
- 13-cis-retinoate <=> retinoate in the endoplasmic reticulum. HMR_6662, no gene assigned. PMID 9647871.
- 13-cis-retinal + H2O + NAD+ <=> 2 H+ + NADH + retinoate in the endoplasmic reticulum. HMR_6674 (EC 1.2.1.36), encoded by aldh1a2 or aldh1a1. PMID 10559215.
- H+ + NADPH + O2 + retinoate => 4-hydroxy-all-trans-retinoate + H2O + NADP+ in the endoplasmic reticulum. HMR_6701 (EC 1.14.-.-), encoded by cyp26a1.
- 4-hydroxy-all-trans-retinoate + H+ + NADPH + O2 => 4-oxo-all-trans-retinoate + 2 H2O + NADP+ in the endoplasmic reticulum. HMR_6703 (EC 1.14.-.-), encoded by cyp26b1.
- 4-hydroxy-all-trans-retinoate + UDP-glucuronate => H+ + rac-4-hydroxy-4-O-(beta-D-glucuronide)-all-trans-retinoate + UDP in the endoplasmic reticulum. HMR_6705 (EC 2.4.1.17), encoded by LOC111228806 or LOC111228807 or LOC111234956 or LOC111219179 or LOC111219188 or ENSSDUG00000005340 or LOC111219581 or LOC111240200 or ugt1a1 or ENSSDUG00000013624 or LOC111217132 or LOC111217152 or ugt5g1 or LOC111229591 or LOC111236529.
- retinoate + UDP-glucuronate => retinoyl-glucuronide + UDP in the endoplasmic reticulum. HMR_8713 (EC 2.4.1.17), encoded by LOC111228806 or LOC111228807 or LOC111234956 or LOC111219179 or LOC111219188 or ENSSDUG00000005340 or LOC111219581 or LOC111240200 or ugt1a1 or ENSSDUG00000013624 or LOC111217132 or LOC111217152 or ugt5g1 or LOC111229591 or LOC111236529.
- H+ + NADPH + O2 + retinal => 4-OH-retinal + H2O + NADP+ in the endoplasmic reticulum. HMR_6649 (EC 1.14.14.1), encoded by cyp1a. PMID 9647871.
- retinal => 9-cis-retinal in the endoplasmic reticulum. HMR_6650, encoded by rbp2 or ENSSDUG00000013706 or ENSSDUG00000013743. PMID 9647871.
- 9-cis-retinal + H2O + NAD+ <=> 9-cis-retinoate + 2 H+ + NADH in the endoplasmic reticulum. HMR_6652 (EC 1.2.1.36), encoded by aldh1a2 or aldh1a1. PMID 11007799, 11279029, 10559215.
- 9-cis-retinoate + NADPH + O2 => 4-oxo-9-cis-retinoate + H+ + H2O + NADP+ in the endoplasmic reticulum. HMR_6665 (EC 1.14.-.-), encoded by cyp26b1. PMID 12091498, 10823918.
- 4-oxo-9-cis-retinoate + UDP-glucuronate => 4-oxo-9-cis-retinoyl-beta-glucuronide + UDP in the endoplasmic reticulum. HMR_6669 (EC 2.4.1.17), encoded by LOC111228806 or LOC111228807 or LOC111234956 or LOC111219179 or LOC111219188 or ENSSDUG00000005340 or LOC111219581 or LOC111240200 or ugt1a1 or ENSSDUG00000013624 or LOC111217132 or LOC111217152 or ugt5g1 or LOC111229591 or LOC111236529. PMID 8295481.
- 9-cis-retinoate + UDP-glucuronate => 9-cis-retinoyl-beta-D-glucuronide + UDP in the endoplasmic reticulum. HMR_6667 (EC 2.4.1.17), encoded by LOC111228806 or LOC111228807 or LOC111234956 or LOC111219179 or LOC111219188 or ENSSDUG00000005340 or LOC111219581 or LOC111240200 or ugt1a1 or ENSSDUG00000013624 or LOC111217132 or LOC111217152 or ugt5g1 or LOC111229591 or LOC111236529. PMID 8295481.
- 9-cis-retinal + H+ + NADPH + O2 => 4-OH-9-cis-retinal + H2O + NADP+ in the endoplasmic reticulum. HMR_6654 (EC 1.14.14.1), encoded by cyp1a. PMID 9647871.
- 4-OH-9-cis-retinal + H+ + NADPH + O2 => 4-oxo-9-cis-retinal + 2 H2O + NADP+ in the endoplasmic reticulum. HMR_6656 (EC 1.14.14.1), encoded by cyp1a.
- 13-cis-retinal <=> retinal in the endoplasmic reticulum. HMR_6673, no gene assigned. PMID 9647871.
- NAD+ + retinol => H+ + NADH + retinal in the endoplasmic reticulum. Alcohol Dehydrogenase (EC 1.1.1.1, 1.1.1.105), encoded by LOC111232378 or sdr16c5 or adhfe1 or LOC111225468 or LOC111225464 or LOC111225847 or rdh5.
- H+ + NADPH + O2 + retinol => 4-hydroxyvitamin A1 + H2O + NADP+ in the endoplasmic reticulum. HMR_6642 (EC 1.14.-.-), encoded by cyp26b1. PMID 9581846.
- 9-cis-retinal + H+ + NADH <=> 9-cis-retinol + NAD+ in the cytosol. HMR_6644 (EC 1.1.1.105), encoded by rlbp1b or sdr16c5 or ENSSDUG00000006748 or rbp3 or rdh5 or rlbp1a or zgc:101858.
- 9-cis-retinal + H+ + NADPH + O2 => 4-OH-9-cis-retinal + H2O + NADP+ in the cytosol. HMR_6653 (EC 1.14.14.1), encoded by cyp1a. PMID 9647871.
- 4-OH-9-cis-retinal + H+ + NADPH + O2 => 4-oxo-9-cis-retinal + 2 H2O + NADP+ in the cytosol. HMR_6655 (EC 1.14.14.1), encoded by cyp1a.
- 9,13-cis-retinoate <=> 9-cis-retinoate in the cytosol. HMR_6663 (EC 5.-.-.-), no gene assigned. PMID 9380738.
- 9-cis-retinoate <=> retinoate in the cytosol. HMR_6659, no gene assigned. PMID 9647871.
- H+ + NADPH + O2 + retinoate => 18-hydroxy-all-trans-retinoate + H2O + NADP+ in the cytosol. HMR_6657 (EC 1.14.14.1), encoded by cyp2u1 or cyp19a1a or cyp4f3 or cyp1a or LOC111235713 or ENSSDUG00000015882 or LOC111216641 or LOC111216640 or LOC111227399 or cyp1b1 or cyp19a1b. PMID 12091498, 10823918.
- H+ + NADPH + O2 + retinoate => 4-hydroxy-all-trans-retinoate + H2O + NADP+ in the cytosol. HMR_6700 (EC 1.14.-.-), encoded by cyp26a1.
- 4-hydroxy-all-trans-retinoate + H+ + NADPH + O2 => 4-oxo-all-trans-retinoate + 2 H2O + NADP+ in the cytosol. HMR_6702 (EC 1.14.-.-), encoded by cyp26b1.
- 4-hydroxy-all-trans-retinoate + UDP-glucuronate => H+ + rac-4-hydroxy-4-O-(beta-D-glucuronide)-all-trans-retinoate + UDP in the cytosol. HMR_6704 (EC 2.4.1.17), encoded by LOC111228806 or LOC111228807 or LOC111234956 or LOC111219179 or LOC111219188 or ENSSDUG00000005340 or LOC111219581 or LOC111240200 or ugt1a1 or ENSSDUG00000013624 or LOC111217132 or LOC111217152 or ugt5g1 or LOC111229591 or LOC111236529.
- 2 H+ + NADPH + retinoate <=> H2O + NADP+ + retinal in the cytosol. HMR_8698, no gene assigned.
- H2O + NAD+ + retinal => 2 H+ + NADH + retinoate in the cytosol. HMR_6646 (EC 1.2.1.36), encoded by aldh1a2 or aldh1a1.
- O2 + 2 retinoate => 2 4-oxo-13-cis-retinoate in the cytosol. HMR_8703, no gene assigned.
- 13-cis-oxo-retinoate <=> 4-oxo-13-cis-retinoate in the cytosol. HMR_8704, no gene assigned.
- ATP + CoA + retinoate => AMP + PPi + retinoyl-CoA in the cytosol. HMR_8712, no gene assigned.
- H+ + NADPH + O2 + retinal => 4-OH-retinal + H2O + NADP+ in the cytosol. HMR_6648 (EC 1.14.14.1), encoded by cyp1a. PMID 9647871.
- retinal => 11-cis-retinal in the cytosol. HMR_6651, encoded by rbp2 or ENSSDUG00000013706 or ENSSDUG00000013743.
- 11-cis-retinal + H+ + NADH <=> 11-cis-retinol + NAD+ in the cytosol. HMR_6638 (EC 1.1.1.105), encoded by rlbp1b or sdr16c5 or ENSSDUG00000006748 or rbp3 or rdh5 or rlbp1a or zgc:101858.
- 11-cis-retinol + PC-LD pool => 1-lysolecithin pool + retinyl-ester in the cytosol. HMR_6639 (EC 2.3.1.135, 2.3.1.75), encoded by dgat1b or rbp2 or dgat1a or ENSSDUG00000013706 or ENSSDUG00000013743 or lrata or dgat2 or lratb.1.
- H2O + retinyl-ester => H+ + retinol + fatty acid pool in the cytosol. HMR_6636 (EC 3.1.1.1, 3.1.1.3), encoded by ENSSDUG00000000892 or LOC111229788 or lipeb or ces3 or si:ch211-71n6.4 or lipib or lipea or dagla or lpl2a or LOC111238478 or LOC111238496 or LOC111238495 or daglb or LOC111236129 or LOC111234325 or aadac or nlgn2b or LOC111224923 or LOC111228462 or lipca or pnpla2 or pnpla3 or tg or LOC111236416 or rbp4 or lipg.
- NADP+ + retinol => H+ + NADPH + retinal in the cytosol. HMR_6630 (EC 1.1.1.300), encoded by LOC111222768 or rdh10a or LOC111218122 or dhrs3b or rdh12 or dhrs9 or zgc:109982.
- 13-cis-retinal <=> retinal in the cytosol. HMR 6672, no gene assigned. PMID 9647871.
- APE + H+ + H2O <=> PE-LD pool + retinal in the cytosol. HMR_6690, no gene assigned.
- A2PE-H2 + H2O <=> APE + H+ + retinal in the cytosol. HMR_6691, no gene assigned.
- 9-cis-retinal <=> retinal in the cytosol. HMR_8702, no gene assigned.
- NAD+ + retinol => H+ + NADH + retinal in the cytosol. HMR_6631 (EC 1.1.1.1, 1.1.1.105), encoded by LOC111232378 or sdr16c5 or adhfe1 or LOC111225468 or LOC111225464 or LOC111225847 or rdh5.
- NADPH + O2 + retinol => 4-oxoretinol + H+ + H2O + NADP+ in the cytosol. HMR_6634 (EC 1.14.-.-), encoded by cyp26a1.
- PC-LD pool + retinol => 1-lysolecithin pool + retinyl-ester in the cytosol. HMR_6635 (EC 2.3.1.135, 2.3.1.75), encoded by dgat1b or rbp2 or dgat1a or ENSSDUG00000013706 or ENSSDUG00000013743 or lrata or dgat2 or lratb.1.
- H2O + retinyl-ester => 11-cis-retinol + H+ + fatty acid pool in the cytosol. HMR_6637 (EC 3.1.1.64), encoded by LOC111223483 or rpe65a.
- 11-cis-retinol + palmitoyl-CoA <=> 11-cis-retinyl-palmitate + CoA in the cytosol. HMR_6671 (EC 2.3.1.75, 2.3.1.76, 2.3.1.135), encoded by dgat1b or dgat1a or lrata or dgat2 or lratb.1.
- 11-cis-retinal + H+ + NADPH <=> 11-cis-retinol + NADP+ in the cytosol. HMR_8709 (EC 1.1.1.105), encoded by rlbp1b or sdr16c5 or ENSSDUG00000006748 or rbp3 or rdh5 or rlbp1a or zgc:101858.
- 11-cis-retinol <=> retinol in the cytosol. HMR_8711, no gene assigned.
- retinol => anhydroretinol + H2O in the cytosol. HMR_6640 (EC 4.2.1.-), encoded by rpp14. PMID 9581846.
- H+ + NADPH + O2 + retinol => 4-hydroxyvitamin A1 + H2O + NADP+ in the cytosol. HMR_6641 (EC 1.14.-.-), encoded by cyp26b1. PMID 9581846.
- retinol => 9-cis-retinol in the cytosol. HMR_6643, encoded by rbp2 or ENSSDUG00000013706 or ENSSDUG00000013743.
- retinol => 13-cis-retinol in the cytosol. HMR_6645, encoded by rbp2 or ENSSDUG00000013706 or ENSSDUG00000013743.
- 13-cis-retinal + H+ + NADH <=> 13-cis-retinol + NAD+ in the cytosol. HMR_8710 (EC 1.1.1.315), encoded by rdh5.
- 9-cis-retinoate + NADPH + O2 => 4-oxo-9-cis-retinoate + H+ + H2O + NADP+ in the cytosol. HMR_6664 (EC 1.14.-.-), encoded by cyp26b1. PMID 12091498, 10823918.
- 4-oxo-9-cis-retinoate + UDP-glucuronate <=> 4-oxo-9-cis-retinoyl-beta-glucuronide + UDP in the cytosol. HMR_6668 (EC 2.4.1.17), encoded by LOC111228806 or LOC111228807 or LOC111234956 or LOC111219179 or LOC111219188 or ENSSDUG00000005340 or LOC111219581 or LOC111240200 or ugt1a1 or ENSSDUG00000013624 or LOC111217132 or LOC111217152 or ugt5g1 or LOC111229591 or LOC111236529. PMID 8295481.
- 4-oxo-9-cis-retinoate + H+ + NADPH <=> 9-cis-4-oxo-13,14-dihydro-retinoate + NADP+ in the cytosol. HMR_6670 (EC 1.1.1.-), encoded by cbr4 or bdh2 or rdh13 or LOC111232378 or ctbp1 or sdr16c5 or rdh14b or zgc:56622 or hsd11b1la or dhrs4 or sdr42e1 or hsd11b2 or sdr42e2 or zgc:113054 or rdh10a or LOC111225468 or akr1a1a or LOC111225464 or wwox or LOC111225847 or htatip2 or zgc:110366 or zgc:65997 or zgc:158868 or rdh14a or zgc:101765 or mdh1b or hsd17b14 or zgc:101858 or hsd3b7 or hsd17b8. PMID 12117568.
- 9-cis-retinoate + UDP-glucuronate => 9-cis-retinoyl-beta-D-glucuronide + UDP in the cytosol. HMR_6666 (EC 2.4.1.17), encoded by LOC111228806 or LOC111228807 or LOC111234956 or LOC111219179 or LOC111219188 or ENSSDUG00000005340 or LOC111219581 or LOC111240200 or ugt1a1 or ENSSDUG00000013624 or LOC111217132 or LOC111217152 or ugt5g1 or LOC111229591 or LOC111236529. PMID 8295481.
- 13-cis-retinal + H2O + NAD+ <=> 13-cis-retinoate + 2 H+ + NADH in the cytosol. HMR_6675 (EC 1.2.1.36), encoded by aldh1a2 or aldh1a1. PMID 10559215, 11007799.
- 13-cis-retinoate + UDP-glucuronate => 13-cis-retinoyl-glucuronide + UDP in the cytosol. HMR_6679 (EC 2.4.1.17), encoded by LOC111228806 or LOC111228807 or LOC111234956 or LOC111219179 or LOC111219188 or ENSSDUG00000005340 or LOC111219581 or LOC111240200 or ugt1a1 or ENSSDUG00000013624 or LOC111217132 or LOC111217152 or ugt5g1 or LOC111229591 or LOC111236529. PMID 10702251.
- 13-cis-retinoate + H+ + NADPH + O2 => 4-oxo-13-cis-retinoate + H2O + NADP+ in the cytosol. HMR_6681 (EC 1.14.-.-), encoded by cyp26b1. PMID 12091498, 10823918.
- 13-cis-retinoate + H+ + NADPH + O2 => 5,6-epoxy-13-cis-retinoate + H2O + NADP+ in the cytosol. HMR_6683 (EC 1.14.-.-), encoded by cyp26b1. PMID 11221542.
- 5,6-epoxy-13-cis-retinoate + UDP-glucuronate => rac-5,6-epoxy-retinoyl-beta-D-glucuronide + UDP in the cytosol. HMR_6685 (EC 2.4.1.17), encoded by LOC111228806 or LOC111228807 or LOC111234956 or LOC111219179 or LOC111219188 or ENSSDUG00000005340 or LOC111219581 or LOC111240200 or ugt1a1 or ENSSDUG00000013624 or LOC111217132 or LOC111217152 or ugt5g1 or LOC111229591 or LOC111236529. PMID 10702251.
- 13-cis-retinoate + H+ + NADPH + O2 => 5,8-epoxy-13-cis-retinoate + H2O + NADP+ in the cytosol. HMR_6687 (EC 1.14.-.-), encoded by cyp26b1. PMID 11221542.
- 13-cis-retinal + H2O + NADP+ <=> 13-cis-retinoate + 2 H+ + NADPH in the cytosol. HMR_8699, no gene assigned.
- 2 13-cis-retinoate + O2 => 2 13-cis-oxo-retinoate in the cytosol. HMR_8706, no gene assigned.
- 13-cis-retinal + H2O + NAD+ <=> 13-cis-retinoate + 2 H+ + NADH in the endoplasmic reticulum. HMR_6676 (EC 1.2.1.36), encoded by aldh1a2 or aldh1a1. PMID 10559215, 11007799.
- 13-cis-retinoate + UDP-glucuronate => 13-cis-retinoyl-beta-D-glucuronide + UDP in the endoplasmic reticulum. HMR_6680 (EC 2.4.1.17), encoded by LOC111228806 or LOC111228807 or LOC111234956 or LOC111219179 or LOC111219188 or ENSSDUG00000005340 or LOC111219581 or LOC111240200 or ugt1a1 or ENSSDUG00000013624 or LOC111217132 or LOC111217152 or ugt5g1 or LOC111229591 or LOC111236529. PMID 10702251.
- 13-cis-retinoate + H+ + NADPH + O2 => 4-oxo-13-cis-retinoate + H2O + NADP+ in the endoplasmic reticulum. HMR_6682 (EC 1.14.-.-), encoded by cyp26b1. PMID 12091498, 10823918.
- 13-cis-retinoate + H+ + NADPH + O2 => 5,6-epoxy-13-cis-retinoate + H2O + NADP+ in the endoplasmic reticulum. HMR_6684 (EC 1.14.-.-), encoded by cyp26b1. PMID 11221542.
- 5,6-epoxy-13-cis-retinoate + UDP-glucuronate => rac-5,6-epoxy-retinoyl-beta-D-glucuronide + UDP in the endoplasmic reticulum. HMR_6686 (EC 2.4.1.17), encoded by LOC111228806 or LOC111228807 or LOC111234956 or LOC111219179 or LOC111219188 or ENSSDUG00000005340 or LOC111219581 or LOC111240200 or ugt1a1 or ENSSDUG00000013624 or LOC111217132 or LOC111217152 or ugt5g1 or LOC111229591 or LOC111236529. PMID 10702251.
- 13-cis-retinoate + UDP-glucuronate => 13-cis-retinoyl-glucuronide + UDP in the endoplasmic reticulum. HMR_8717 (EC 2.4.1.17), encoded by LOC111228806 or LOC111228807 or LOC111234956 or LOC111219179 or LOC111219188 or ENSSDUG00000005340 or LOC111219581 or LOC111240200 or ugt1a1 or ENSSDUG00000013624 or LOC111217132 or LOC111217152 or ugt5g1 or LOC111229591 or LOC111236529.
- 13-cis-retinal + H+ + NADPH + O2 => 4-OH-13-cis-retinal + H2O + NADP+ in the cytosol. HMR_6677 (EC 1.14.-.-), encoded by cyp26a1. PMID 9647871.
- 13-cis-retinal + H+ + NADPH + O2 => 4-OH-13-cis-retinal + H2O + NADP+ in the endoplasmic reticulum. HMR_6678 (EC 1.14.-.-), encoded by cyp26a1. PMID 9647871.
- A2PE-H2 + FAD <=> A2PE + FADH2 in the cytosol. HMR_6692, no gene assigned.
- A2PE + H2O <=> H+ + N-retinylidene-N-retinylethanolamine + phosphatidate-LD-PE pool in the cytosol. HMR_6693, no gene assigned.
- N-retinylidene-N-retinylethanolamine <=> iso-A2E(13-cis) in the cytosol. HMR_6694, no gene assigned. PMID 10852960, 11756445.
- N-retinylidene-N-retinylethanolamine <=> iso-A2E(11-cis) in the cytosol. HMR_6695, no gene assigned. PMID 11756445, 10852960.
- N-retinylidene-N-retinylethanolamine <=> iso-A2E(9-cis) in the cytosol. HMR_6697, no gene assigned. PMID 10852960, 11756445.
- N-retinylidene-N-retinylethanolamine <=> iso-A2E(9,13-di-cis) in the cytosol. HMR_6699, no gene assigned. PMID 11756445, 10852960.
- beta-carotene + O2 => 2 retinal in the cytosol. HMR_8697 (EC 3.1.6.14), encoded by bco1.

Genes: LOC111222768, rdh10a, LOC111218122, dhrs3b, rdh12, dhrs9, zgc:109982, LOC111232378, sdr16c5, adhfe1, LOC111225468, LOC111225464, LOC111225847, rdh5, cyp26a1, dgat1b, rbp2, dgat1a, ENSSDUG00000013706, ENSSDUG00000013743, lrata, dgat2, lratb.1, ENSSDUG00000000892, LOC111229788, lipeb, ces3, si:ch211-71n6.4, lipib, lipea, dagla, lpl2a, LOC111238478, LOC111238496, LOC111238495, daglb, LOC111236129, LOC111234325, aadac, nlgn2b, LOC111224923, LOC111228462, lipca, pnpla2, pnpla3, tg, LOC111236416, rbp4, lipg, LOC111223483, rpe65a, rlbp1b, ENSSDUG00000006748, rbp3, rlbp1a, zgc:101858, rpp14, cyp26b1, aldh1a2, aldh1a1, cyp1a, cyp2u1, cyp19a1a, cyp4f3, LOC111235713, ENSSDUG00000015882, LOC111216641, LOC111216640, LOC111227399, cyp1b1, cyp19a1b, LOC111228806, LOC111228807, LOC111234956, LOC111219179, LOC111219188, ENSSDUG00000005340, LOC111219581, LOC111240200, ugt1a1, ENSSDUG00000013624, LOC111217132, LOC111217152, ugt5g1, LOC111229591, LOC111236529, cbr4, bdh2, rdh13, ctbp1, rdh14b, zgc:56622, hsd11b1la, dhrs4, sdr42e1, hsd11b2, sdr42e2, zgc:113054, akr1a1a, wwox, htatip2, zgc:110366, zgc:65997, zgc:158868, rdh14a, zgc:101765, mdh1b, hsd17b14, hsd3b7, hsd17b8, bco1

Subsystem: Retinol metabolism